Translation factors in Methyloversatilis RAC08

Genome GCF_001713355.1 (Betaproteobacteria); 11 of 21 orthologous groups present.

- TufA, Translation elongation factor EF-Tu, a GTPase (COG0050): BSY238_RS11635 (WP_069039288.1, 396 aa)
- Pth, Peptidyl-tRNA hydrolase (COG0193; EC 3.1.1.29): BSY238_RS13470 (WP_069039594.1, 206 aa)
  an N-acyl-L-alpha-aminoacyl-tRNA + H2O = an N-acyl-L-amino acid + a tRNA + H(+)
- PrfA, Protein chain release factor RF1 (COG0216): BSY238_RS05135 (WP_069038193.1, 361 aa)
- Efp, Translation elongation factor P (EF-P)/translation initiation factor 5A (eIF-5A) (COG0231): BSY238_RS14345 (WP_069039739.1, 185 aa)
- Tsf, Translation elongation factor EF-Ts (COG0264): BSY238_RS00880 (WP_069037483.1, 299 aa)
- InfC, Translation initiation factor IF-3 (COG0290): BSY238_RS15365 (WP_223300359.1, 174 aa)
- InfA, Translation initiation factor IF-1 (COG0361): BSY238_RS07900 (WP_069038651.1, 87 aa), BSY238_RS11815 (WP_018413356.1, 72 aa)
- FusA, Translation elongation factor EF-G, a GTPase (COG0480): BSY238_RS11695 (WP_069039298.1, 697 aa)
- InfB, Translation initiation factor IF-2, a GTPase (COG0532): BSY238_RS17660 (WP_069040298.1, 914 aa)
- PrfB, Protein chain release factor PrfB (COG1186): BSY238_RS00405 (WP_150123845.1, 367 aa), BSY238_RS14240 (WP_223300147.1, 132 aa)
- PrfC, Peptide chain release factor RF-3 (COG4108): BSY238_RS01065 (WP_069037518.1, 533 aa)
Not found in this genome: SUI1 (COG0023), SUI2 (COG1093), GCD2 (COG1184), eRF1 (COG1503), GCD7 (COG1601), TIF6 (COG1976), EFB1 (COG2092), SelB (COG3276), TEF1 (COG5256), GCD11 (COG5257)
